A KEGG organism pathway
Organism: Poriferisphaera corsica (Prokaryotes > Bacteria > Planctomycetota > Poriferisphaera)
Projected from a reference pathway through KEGG orthologs, so not all of it need apply to this organism.

Reaction sequence 1:
1. D-Ribulose 5-phosphate <=> D-Arabinose 5-phosphate. D-Arabinose 5-phosphate <=> D-Ribulose 5-phosphate (R01530, EC 5.3.1.13). Catalysed by arabinose-5-phosphate isomerase: kdsD (KS4_07710).
2. D-Arabinose 5-phosphate => 3-Deoxy-D-manno-octulosonate 8-phosphate. 3-Deoxy-D-manno-octulosonate 8-phosphate + Orthophosphate <=> Phosphoenolpyruvate + D-Arabinose 5-phosphate + H2O (R03254, EC 2.5.1.55). Catalysed by 2-dehydro-3-deoxyphosphooctonate aldolase (KDO 8-P synthase): kdsA (KS4_06850).
3. 3-Deoxy-D-manno-octulosonate 8-phosphate => 3-Deoxy-D-manno-octulosonate. 3-Deoxy-D-manno-octulosonate 8-phosphate + H2O <=> 3-Deoxy-D-manno-octulosonate + Orthophosphate (R03350, EC 3.1.3.45). Catalysed by 3-deoxy-D-manno-octulosonate 8-phosphate phosphatase (KDO 8-P phosphatase): KS4_07730.
4. 3-Deoxy-D-manno-octulosonate => CMP-3-deoxy-D-manno-octulosonate. CTP + 3-Deoxy-D-manno-octulosonate <=> Diphosphate + CMP-3-deoxy-D-manno-octulosonate (R03351, EC 2.7.7.38). Catalysed by 3-deoxy-manno-octulosonate cytidylyltransferase (CMP-KDO synthetase): kpsU (KS4_04370).

Reaction sequence 2:
1. GDP-mannose => GDP-4-dehydro-6-deoxy-D-mannose. GDP-mannose <=> GDP-4-dehydro-6-deoxy-D-mannose + H2O (R00888, EC 4.2.1.47). Catalysed by GDPmannose 4,6-dehydratase: gmd_1 (KS4_00840), gmd_2 (KS4_03140).
2. GDP-4-dehydro-6-deoxy-D-mannose => GDP-L-fucose. GDP-L-fucose + NADP+ <=> GDP-4-dehydro-6-deoxy-D-mannose + NADPH + H+ (R05692, EC 1.1.1.271). Catalysed by GDP-L-fucose synthase: fcl_1 (KS4_03150).

Reaction sequence 3 (genes listed for only part of it):
1. Sedoheptulose 7-phosphate <=> D-glycero-beta-D-manno-Heptose 7-phosphate (R05645, EC 5.3.1.28). Catalysed by D-sedoheptulose 7-phosphate isomerase: gmhA (KS4_13330).
2. D-glycero-beta-D-manno-Heptose 7-phosphate => D-glycero-beta-D-manno-Heptose 1,7-bisphosphate. ATP + D-glycero-beta-D-manno-Heptose 7-phosphate <=> ADP + D-glycero-beta-D-manno-Heptose 1,7-bisphosphate (R05646, EC 2.7.1.167). Catalysed by D-beta-D-heptose 7-phosphate kinase / D-beta-D-heptose 1-phosphate adenosyltransferase: hldE (KS4_30600).
3. D-glycero-beta-D-manno-Heptose 1,7-bisphosphate => D-glycero-beta-D-manno-Heptose 1-phosphate. Reaction R05647. No gene is listed for this step.
4. D-glycero-beta-D-manno-Heptose 1-phosphate => ADP-D-glycero-beta-D-manno-heptose. ATP + D-glycero-beta-D-manno-Heptose 1-phosphate <=> Diphosphate + ADP-D-glycero-beta-D-manno-heptose (R05644, EC 2.7.7.70). Catalysed by D-beta-D-heptose 7-phosphate kinase / D-beta-D-heptose 1-phosphate adenosyltransferase: hldE.
5. ADP-D-glycero-beta-D-manno-heptose <=> ADP-L-glycero-beta-D-manno-heptose (R05176, EC 5.1.3.20). Catalysed by ADP-L-glycero-D-manno-heptose 6-epimerase: hldD (KS4_30620).

Reaction sequence 4 (genes listed for only part of it):
1. D-Glucose 1-phosphate => dTDP-glucose. dTTP + D-Glucose 1-phosphate <=> Diphosphate + dTDP-glucose (R02328, EC 2.7.7.24). Catalysed by glucose-1-phosphate thymidylyltransferase: gtaB (KS4_25130), rmlA (KS4_31860).
2. dTDP-glucose => dTDP-4-oxo-6-deoxy-D-glucose. dTDP-glucose <=> dTDP-4-oxo-6-deoxy-D-glucose + H2O (R06513, EC 4.2.1.46). Catalysed by dTDP-glucose 4,6-dehydratase: rfbB (KS4_31850).
3. dTDP-4-oxo-6-deoxy-D-glucose <=> dTDP-4-dehydro-beta-L-rhamnose (R06514, EC 5.1.3.13). Catalysed by dTDP-4-dehydrorhamnose 3,5-epimerase: rmlC (KS4_26120).
4. dTDP-4-dehydro-beta-L-rhamnose => dTDP-L-rhamnose. Reaction R02777. No gene is listed for this step.

Reaction sequence 5 (genes listed for only part of it):
1. UDP-N-acetyl-alpha-D-glucosamine => UDP-N-acetyl-2-amino-2-deoxy-D-glucuronate. UDP-N-acetyl-alpha-D-glucosamine + 2 NAD+ + H2O <=> UDP-N-acetyl-2-amino-2-deoxy-D-glucuronate + 2 NADH + 2 H+ (R00421, EC 1.1.1.136). Catalysed by UDP-N-acetyl-D-glucosamine dehydrogenase: wbpA (KS4_36380).
2. UDP-N-acetyl-2-amino-2-deoxy-D-glucuronate <=> UDP-N-acetyl-D-galactosaminuronic acid (R08706, EC 5.1.3.45). Catalysed by UDP-N-acetylglucosamine/UDP-N-acetyl-alpha-D-glucosaminouronate 4-epimerase: KS4_29670.
3. From the substrate of step 1: UDP-N-acetyl-alpha-D-glucosamine <=> UDP-N-acetyl-D-galactosamine (R00418, EC 5.1.3.7). Catalysed by UDP-N-acetylglucosamine/UDP-N-acetyl-alpha-D-glucosaminouronate 4-epimerase: KS4_29670.
4. UDP-N-acetyl-D-galactosamine => UDP-N-acetyl-D-galactosaminuronic acid. Reaction R06894. No gene is listed for this step.

Further reactions:
UDP-glucose => UDP-glucuronate. UDP-glucose + H2O + 2 NAD+ <=> UDP-glucuronate + 2 NADH + 2 H+ (R00286, EC 1.1.1.22). Catalysed by UDPglucose 6-dehydrogenase: tuaD (KS4_11360).
D-Glucose 1-phosphate <=> CDP-glucose. CTP + D-Glucose 1-phosphate <=> Diphosphate + CDP-glucose (R00956, EC 2.7.7.33). Catalysed by glucose-1-phosphate cytidylyltransferase: rfbF (KS4_26140).
Sedoheptulose 7-phosphate <=> D-glycero-alpha-D-manno-Heptose 7-phosphate (R09769, EC 5.3.1.28). Catalysed by D-sedoheptulose 7-phosphate isomerase: gmhA.
D-Mannose 1-phosphate <=> GDP-mannose. GTP + D-Mannose 1-phosphate <=> Diphosphate + GDP-mannose (R00885, EC 2.7.7.13). Catalysed by mannose-1-phosphate guanylyltransferase: manC (KS4_02790).
N-Acetyl-alpha-D-glucosamine 1-phosphate => UDP-N-acetyl-alpha-D-glucosamine. UTP + N-Acetyl-alpha-D-glucosamine 1-phosphate <=> Diphosphate + UDP-N-acetyl-alpha-D-glucosamine (R00416, EC 2.7.7.23). Catalysed by UDP-N-acetylglucosamine/UDP-N-acetylgalactosamine diphosphorylase: KS4_02940; UDP-N-acetylglucosamine pyrophosphorylase: glmU (KS4_16850).

Name of this pathway: O-Antigen nucleotide sugar biosynthesis - Poriferisphaera corsica
KEGG pathway pcor00541
Class: Metabolism > Glycan biosynthesis and metabolism

Modules complete in this genome:
CMP-KDO biosynthesis, ribulose-5P => CMP-KDO (M00063)
GDP-L-Fuc biosynthesis, GDP-Man => GDP-L-Fuc (M01016)
